# Coenzyme metabolism > tetrapyrrol biosynthesis > protoporphyrin IX formation > protoporphyrinogen IX oxidase

Organism: Populus trichocarpa
Source: MapMan bin assignment (PLAZA 5.0)

Genes assigned to this bin (2):
- LOC7486839 (protoporphyrinogen oxidase 1, chloroplastic)
- LOC7460503 (protoporphyrinogen oxidase 1, chloroplastic)

Identifier: 7.12.4.3
Parent bin: Coenzyme metabolism > tetrapyrrol biosynthesis > protoporphyrin IX formation
